Pathway: RNA polymerase - Mannheimia pernigra 17CN0883
KEGG pathway mpeg03020
Organism: Mannheimia pernigra 17CN0883 (Prokaryotes > Bacteria > other Gammaproteobacteria > Mannheimia)
Genes are placed on KEGG's reference pathway by orthology. The organism may not use every step.
Class: Genetic Information Processing > Transcription

Genes
* rpoB (HV560_03210): DNA-directed RNA polymerase subunit beta [K03043; EC 2.7.7.6]
* rpoC (HV560_03215): DNA-directed RNA polymerase subunit beta' [K03046; EC 2.7.7.6]
* rpoA (HV560_01685): DNA-directed RNA polymerase subunit alpha [K03040; EC 2.7.7.6]
* rpoZ (HV560_00545): DNA-directed RNA polymerase subunit omega [K03060; EC 2.7.7.6]
